EMBL GEMs Thermodesulfobacterium hveragerdense DSM 12571: Alternate Carbon Metabolism
Organism: Thermodesulfobacterium hveragerdense DSM 12571
29 reactions and 31 genes.
The model file names no subsystems; reactions are grouped by the subsystem or pathway that their identifiers have in BiGG, VMH, KEGG or MetaCyc, so a group may be only a fragment of its pathway.

reaction | equation | compartment | EC | gene rule | PMID
A5PISO: Arabinose-5-phosphate isomerase | D-Ribulose 5-phosphate <=> D-Arabinose 5-phosphate | cytosol | 5.3.1.13 | WP_028841085.1 | -
ACM6PH: N-acetylmuramate 6-phosphate hydrolase | N-acetylmuramate 6-phosphate + H2O => N-Acetyl-D-glucosamine 6-phosphate + D-Lactate | cytosol | 4.2.1.126 | - | -
ALTRH: Altronate hydrolase | D-Altronate => 2-Dehydro-3-deoxy-D-gluconate + H2O | cytosol | 4.2.1.7 | WP_028841788.1 or WP_083960850.1 | -
DDGLK: 2-dehydro-3-deoxygluconokinase | 2-Dehydro-3-deoxy-D-gluconate + ATP => 2-Dehydro-3-deoxy-D-gluconate 6-phosphate + ADP + H+ | cytosol | 2.7.1.45 | WP_028841185.1 | -
ARABDI: L-fucose isomerase | D Arabinose <=> D-Ribulose | cytosol | 5.3.1.3 | WP_028841576.1 | -
CDGUNPD: 3,5-cyclic-nucleotide phosphodiesterase | H2O + Cyclic diguanosine monophosphate => H+ + 5-Phosphoguanylyl(3->5)guanosine | cytosol | - | WP_028840509.1 or WP_028840718.1 or WP_028841007.1 or WP_028841260.1 or WP_028841318.1 or WP_038041490.1 or WP_051173056.1 | -
CYTDH: Cytidine hydrolase | Cytidine + H2O => Cytosine + D-Ribose | cytosol | 3.2.2.8 | - | -
RBK: Ribokinase | ATP + D-Ribose => ADP + H+ + Alpha-D-Ribose 5-phosphate | cytosol | 2.7.1.15 | WP_028841185.1 | -
DRBK: Deoxyribokinase | ATP + Deoxyribose => 2-Deoxy-D-ribose 5-phosphate + ADP + H+ | cytosol | 2.7.1.15 | WP_028841185.1 | -
PPM2: Phosphopentomutase 2 (deoxyribose) | 2-Deoxy-D-ribose 1-phosphate <=> 2-Deoxy-D-ribose 5-phosphate | cytosol | 5.4.2.7 | - | -
G3PD2: Glycerol-3-phosphate dehydrogenase (NADP) | Glycerol 3-phosphate + Nicotinamide adenine dinucleotide phosphate <=> Dihydroxyacetone phosphate + H+ + Nicotinamide adenine dinucleotide phosphate - reduced | cytosol | 1.1.1.94 | WP_028841028.1 | -
GLYCDx: Glycerol dehydrogenase | Glycerol + Nicotinamide adenine dinucleotide => Dihydroxyacetone + H+ + Nicotinamide adenine dinucleotide - reduced | cytosol | 1.1.1.6 | - | -
GUI2: Glucuronate isomerase (D-galacturonate) | D-Galacturonate <=> D-Tagaturonate | cytosol | 5.3.1.12 | - | -
TAGURr: Tagaturonate reductase | D-Altronate + Nicotinamide adenine dinucleotide <=> H+ + Nicotinamide adenine dinucleotide - reduced + D-Tagaturonate | cytosol | 1.1.1.58 | - | -
HPYRRx: Hydroxypyruvate reductase (NADH) | H+ + Hydroxypyruvate + Nicotinamide adenine dinucleotide - reduced => (R)-Glycerate + Nicotinamide adenine dinucleotide | cytosol | 1.1.1.81 | WP_028840847.1 or WP_051173335.1 | -
MCITD: 2-methylcitrate dehydratase | 2-Methylcitrate => Cis-2-Methylaconitate + H2O | cytosol | 4.2.1.79 | - | -
MICITDr: 2-methylisocitrate dehydratase | Cis-2-Methylaconitate + H2O <=> Methylisocitrate | cytosol | 4.2.1.99 | WP_028840952.1 | -
PACCOAL: Phenylacetate-CoA ligase | ATP + Coenzyme A + Phenylacetic acid => AMP + Phenylacetyl-CoA + Diphosphate | cytosol | 6.2.1.30 | WP_028841166.1 | -
PGLYCP: Phosphoglycolate phosphatase | 2-Phosphoglycolate + H2O => Glycolate + Phosphate | cytosol | 3.1.3.18 | WP_028841681.1 or WP_028841695.1 | -
GLYCTO3: Glycolate oxidase | Glycolate + Menaquinone 8 => Glyoxylate + Menaquinol 8 | cytosol | - | WP_028841903.1 and WP_083960861.1 | -
PGMT: Phosphoglucomutase | D-Glucose 1-phosphate <=> D-Glucose 6-phosphate | cytosol | 5.4.2.5 | WP_028841306.1 | -
PMANM: Phosphomannomutase | D-Mannose 1-phosphate <=> D-Mannose 6-phosphate | cytosol | 5.4.2.8 | WP_028840944.1 | -
POR3b: Pyruvate synthase | 2-Oxobutanoate + Coenzyme A + Ferredoxin (oxidized form 4:2) <=> CO2 + H+ + Propanoyl-CoA + Ferredoxin (reduced form 4:2) | cytosol | - | WP_028841068.1 and WP_028841069.1 and WP_028841070.1 and WP_028841071.1 | -
VOR1b: 4-methyl-2-oxopentaoate dehydrogenase (ferredoxin) | 4-Methyl-2-oxopentanoate + Coenzyme A + Ferredoxin (oxidized form 4:2) <=> CO2 + H+ + Isovaleryl-CoA + Ferredoxin (reduced form 4:2) | cytosol | - | WP_028841068.1 and WP_028841069.1 and WP_028841070.1 and WP_028841071.1 | -
VOR2b: 3-methyl-2-oxobutanoate dehydrogenase (ferredoxin) | 3-Methyl-2-oxobutanoate + Coenzyme A + Ferredoxin (oxidized form 4:2) <=> CO2 + H+ + Isobutyryl-CoA + Ferredoxin (reduced form 4:2) | cytosol | - | WP_028841068.1 and WP_028841069.1 and WP_028841070.1 and WP_028841071.1 | -
VOR3b: 3-methyl-2-oxopentanoate dehydrogenase (ferredoxin) | (S)-3-Methyl-2-oxopentanoate + Coenzyme A + Ferredoxin (oxidized form 4:2) <=> CO2 + H+ + 2-Methylbutanoyl-CoA + Ferredoxin (reduced form 4:2) | cytosol | - | WP_028841068.1 and WP_028841069.1 and WP_028841070.1 and WP_028841071.1 | -
PPCSCT: Propanoyl-CoA: succinate CoA-transferase | Propanoyl-CoA + Succinate => Propionate (n-C3:0) + Succinyl-CoA | cytosol | 2.8.3.1 | - | -
ACCOAL: Acetate-CoA ligase (ADP-forming) | ATP + Coenzyme A + Propionate (n-C3:0) => ADP + Phosphate + Propanoyl-CoA | cytosol | 6.2.1.13 | WP_028841876.1 | -
UDPG4E: UDPglucose 4-epimerase | UDPglucose <=> UDPgalactose | cytosol | 5.1.3.2 | WP_028841580.1 or WP_038041728.1 or WP_083960777.1 | -